A KEGG organism pathway
Organism: Haemophilus influenzae 10810 (serotype b) (Prokaryotes > Bacteria > other Gammaproteobacteria > Haemophilus)
The steps and any description are KEGG's general ones. This genome's genes are matched to them by orthology.

Genes:
  HIB_13780: 30S ribosomal subunit protein S1 [K02945]
  HIB_10450: 30S ribosomal subunit protein S2 [K02967]
  HIB_09140: 30S ribosomal subunit protein S3 [K02982]
  HIB_09340: 30S ribosomal subunit protein S4 [K02986]
  HIB_09270: 30S ribosomal subunit protein S5 [K02988]
  HIB_06710: 30S ribosomal subunit protein S6 [K02990]
  HIB_07060: 30S ribosomal subunit protein S7 [K02992]
  HIB_09240: 30S ribosomal subunit protein S8 [K02994]
  HIB_16500: 30S ribosomal subunit protein S9 [K02996]
  HIB_09070: 30S ribosomal subunit protein S10 [K02946]
  HIB_09330: 30S ribosomal subunit protein S11 [K02948]
  HIB_07070: 30S ribosomal subunit protein S12 [K02950]
  HIB_09320: 30S ribosomal subunit protein S13 [K02952]
  HIB_09230: 30S ribosomal subunit protein S14 [K02954]
  HIB_14930: 30S ribosomal subunit protein S15 [K02956]
  HIB_16770: unnamed protein product [K02956]
  HIB_02560: 30S ribosomal subunit protein S16 [K02959]
  HIB_09170: 30S ribosomal subunit protein S17 [K02961]
  HIB_06690: 30S ribosomal subunit protein S18 [K02963]
  HIB_09120: 30S ribosomal subunit protein S19 [K02965]
  HIB_11040: 30S ribosomal subunit protein S20 [K02968]
  HIB_06550: 30S ribosomal subunit protein S21 [K02970]
  HIB_06400: 50S ribosomal subunit protein L1 [K02863]
  HIB_09110: 50S ribosomal subunit protein L2 [K02886]
  HIB_09080: 50S ribosomal subunit protein L3 [K02906]
  HIB_09090: 50S ribosomal subunit protein L4 [K02926]
  HIB_09220: 50S ribosomal subunit protein L5 [K02931]
  HIB_09250: 50S ribosomal subunit protein L6 [K02933]
  HIB_06680: 50S ribosomal subunit protein L9 [K02939]
  HIB_07690: 50S ribosomal subunit protein L10 [K02864]
  HIB_06410: 50S ribosomal subunit protein L11 [K02867]
  HIB_07700: 50S ribosomal subunit protein L7/L12 [K02935]
  HIB_16510: 50S ribosomal subunit protein L13 [K02871]
  HIB_09200: 50S ribosomal subunit protein L14 [K02874]
  HIB_09290: 50S ribosomal subunit protein L15 [K02876]
  HIB_09150: 50S ribosomal subunit protein L16 [K02878]
  HIB_09360: 50S ribosomal subunit protein L17 [K02879]
  HIB_09260: 50S ribosomal subunit protein L18 [K02881]
  HIB_02530: 50S ribosomal subunit protein L19 [K02884]
  HIB_14850: 50S ribosomal subunit protein L20 [K02887]
  HIB_10130: 50S ribosomal subunit protein L21 [K02888]
  HIB_09130: 50S ribosomal subunit protein L22 [K02890]
  HIB_09100: 50S ribosomal subunit protein L23 [K02892]
  HIB_09210: 50S ribosomal subunit protein L24 [K02895]
  HIB_18090: 50S ribosomal subunit protein L25 [K02897]
  HIB_10120: 50S ribosomal subunit protein L27 [K02899]
  HIB_10900: 50S ribosomal subunit protein L28 [K02902]
  HIB_09160: 50S ribosomal subunit protein L29 [K02904]
  HIB_09280: 50S ribosomal subunit protein L30 [K02907]
  HIB_08890: 50S ribosomal subunit protein L31 [K02909]
  HIB_02110: 50S ribosomal subunit protein L32 [K02911]
  HIB_10890: 50S ribosomal subunit protein L33 [K02913]
  HIB_11370: 50S ribosomal subunit protein L34 [K02914]
  HIB_14840: 50S ribosomal protein L35 [K02916]
  HIB_09310: 50S ribosomal subunit protein L36 [K02919]

The pathway described above: Ribosome - Haemophilus influenzae 10810 (serotype b)
KEGG pathway hiu03010
Class: Genetic Information Processing > Translation
